DTDP-L-rhamnose biosynthesis in Bifidobacterium [indicum] DSM 20214 = LMG 11587

Class: Carbohydrate biosynthesis. Proteins placed by automatic annotation (unreviewed entries).

Other members. Genes: BINDI_0158 (A0A087VSW8)
